Organism: Segatella baroniae B14. Proteins placed by automatic annotation (unreviewed entries).

Sub-pathway: D-glyceraldehyde 3-phosphate and glycerone phosphate from D-glucose
Step 2 of 4: glucose-6-phosphate isomerase (EC 5.3.1.9). Genes: pgi (PBR_1790, D8DW79)
  alpha-D-glucose 6-phosphate = beta-D-fructose 6-phosphate [RHEA:11816]
Step 3 of 4: 6-phosphofructokinase (EC 2.7.1.11). Genes: pfkA (PBR_0713, D8DW45)
  beta-D-fructose 6-phosphate + ATP = beta-D-fructose 1,6-bisphosphate + ADP + H(+) [RHEA:16109]

Sub-pathway: D-glyceraldehyde 3-phosphate from glycerone phosphate
Step 1 of 1: triose-phosphate isomerase (EC 5.3.1.1). Genes: tpiA_2 (PBR_1684, D8DVS6)
  D-glyceraldehyde 3-phosphate = dihydroxyacetone phosphate [RHEA:18585]

Sub-pathway: pyruvate from D-glyceraldehyde 3-phosphate
Step 2 of 5: phosphoglycerate kinase (EC 2.7.2.3). Genes: pgk (PBR_2118, D8DY78)
  (2R)-3-phosphoglycerate + ATP = (2R)-3-phospho-glyceroyl phosphate + ADP [RHEA:14801]
Step 3 of 5: phosphoglycerate mutase (2,3-diphosphoglycerate-dependent) (EC 5.4.2.11); phosphoglycerate mutase (2,3-diphosphoglycerate-independent) (EC 5.4.2.12). Genes: gpmI (PBR_2387, D8DUB1)
  (2R)-2-phosphoglycerate = (2R)-3-phosphoglycerate [RHEA:15901]
Step 4 of 5: phosphopyruvate hydratase (EC 4.2.1.11). Genes: eno (PBR_0788, D8E0G3)
  (2R)-2-phosphoglycerate = phosphoenolpyruvate + H2O [RHEA:10164]
Step 5 of 5: pyruvate kinase (EC 2.7.1.40). Genes: pyk (PBR_2543, D8DYP8)
  pyruvate + ATP = phosphoenolpyruvate + ADP + H(+) [RHEA:18157]

Pathway: glycolysis (carbohydrate degradation) in Segatella baroniae B14.
